Organism: Zygosaccharomyces rouxii. Proteins placed by automatic annotation (unreviewed entries).

Sub-pathway: S-adenosyl-L-methionine from L-methionine
Step 1 of 1: methionine adenosyltransferase (EC 2.5.1.6). Genes: ZYRO0F17248g (C5DZ08)
  L-methionine + ATP + H2O = S-adenosyl-L-methionine + phosphate + diphosphate [RHEA:21080]

Pathway: S-adenosyl-L-methionine biosynthesis (amino-acid biosynthesis) in Zygosaccharomyces rouxii.
